One subsystem of EMBL GEMs Jeotgalicoccus halophilus CGMCC 1 8911, a genome-scale metabolic model of Jeotgalicoccus halophilus CGMCC 1 8911: 21 reactions and 12 genes.
The model file names no subsystems; reactions are grouped by the subsystem or pathway that their identifiers have in BiGG, VMH, KEGG or MetaCyc, so a group may be only a fragment of its pathway.

- Acetyl-CoA + L-Homoserine ⇌ Coenzyme A + O Acetyl L homoserine in the cytosol. Homoserine O trans acetylase (EC 2.3.1.31), encoded by WP_092595695.1 or WP_092597726.1.
- Hydrogen sulfide + O Acetyl L homoserine → Acetate + H+ + L-Homocysteine in the cytosol. O acetylhomoserine  thiol  lyase (EC 2.5.1.49), encoded by WP_092596064.1 or WP_092597726.1.
- 5-Methyltetrahydrofolate + L-Homocysteine → H+ + L-Methionine + 5,6,7,8-Tetrahydrofolate in the cytosol. Methionine synthase (EC 2.1.1.13), encoded by WP_092595848.1 or WP_092600151.1.
- ATP + H2O + L-Methionine → S-Adenosyl-L-methionine + Phosphate + Diphosphate in the cytosol. Methionine adenosyltransferase (EC 2.5.1.6), encoded by WP_092598209.1.
- S-Adenosyl-L-methionine + Cytosine ⇌ S-Adenosyl-L-homocysteine + H+ + 5-Methylcytosine in the cytosol. Cytosine 5 methyltransferase (EC 2.1.1.37), no gene assigned.
- S-Adenosyl-L-homocysteine + H2O → Adenine + S-Ribosyl-L-homocysteine in the cytosol. S-adenosylhomocysteine nucleosidase (EC 3.2.2.9), encoded by WP_092594989.1.
- S-Ribosyl-L-homocysteine → 4,5-dihydroxy-2,3-pentanedione + L-Homocysteine in the cytosol. S-ribosylhomocysteine cleavage enzyme (EC 4.4.1.21), encoded by WP_092596643.1.
- 4,5-dihydroxy-2,3-pentanedione → (2R,4S)-2-methyl-2,4-dihydroxydihydrofuran-3-one in the cytosol. 4,5-dihydroxy-2,3-pentanedione cyclization (spontaneous), spontaneous (no gene).
- H2O + (2R,4S)-2-methyl-2,4-dihydroxydihydrofuran-3-one → (2R,4S)-2-methyl-2,3,3,4-tetrahydroxytetrahydrofuran in the cytosol. (2R,4S)-2-methyl-2,3,3,4-tetrahydroxytetrahydrofuran synthesis (spontaneous), spontaneous (no gene).
- 5-Methyltetrahydrofolate + L-Homocysteine → L-Methionine + 5,6,7,8-Tetrahydrofolate in the cytosol. METS (EC 2.1.1.13), encoded by WP_092600151.1.
- H2O + L-Methionine → 2-Oxobutanoate + Ammonium + Methanethiol in the cytosol. Methionine g lyase (EC 4.4.1.11), encoded by WP_092595473.1.
- Hydrogen peroxide + L-Methionine → H2O + L-Methionine Sulfoxide in the cytosol. Methionine oxidation (spontaneous), spontaneous (no gene).
- L-Methionine Sulfoxide + Reduced thioredoxin → H2O + L-Methionine + Oxidized thioredoxin in the cytosol. L-methionine-S-oxide reductase (EC 1.8.4.14), encoded by WP_092594740.1.
- Hydrogen peroxide + L-Methionine → H2O + L-methionine-R-sulfoxide in the cytosol. Methionine oxidation 2 (spontaneous), spontaneous (no gene).
- L-methionine-R-sulfoxide + Reduced thioredoxin → H2O + L-Methionine + Oxidized thioredoxin in the cytosol. L-methionine-R-sulfoxide reductase (EC 1.8.4.14), encoded by WP_092594740.1.
- L-Cysteine + O Acetyl L homoserine → Acetate + L-Cystathionine + H+ in the cytosol. Metb1 (EC 2.5.1.48), encoded by WP_092596064.1.
- L-Cystathionine + H2O → L-Homocysteine + Ammonium + Pyruvate in the cytosol. Cystathionine b-lyase (EC 4.4.1.8), encoded by WP_092598320.1.
- L-Homoserine + Succinyl-CoA → Coenzyme A + O-Succinyl-L-homoserine in the cytosol. Homoserine O-succinyltransferase (EC 2.3.1.46), encoded by WP_092595695.1.
- L-Cysteine + O-Succinyl-L-homoserine → L-Cystathionine + H+ + Succinate in the cytosol. O-succinylhomoserine lyase (L-cysteine) (EC 2.5.1.48), encoded by WP_092595707.1 or WP_092596064.1 or WP_092597726.1.
- Hydrogen sulfide + O-Succinyl-L-homoserine → H+ + L-Homocysteine + Succinate in the cytosol. O-succinylhomoserine lyase (H2S) (EC 2.5.1.48), encoded by WP_092596064.1 or WP_092597726.1.
- H2O + O-Succinyl-L-homoserine → 2-Oxobutanoate + H+ + Ammonium + Succinate in the cytosol. O succinylhomoserine lyase  elimination   reversible (EC 4.2.99.9), encoded by WP_092596064.1.

Genes: WP_092594989.1, WP_092596064.1, WP_092597726.1, WP_092598320.1, WP_092595695.1, WP_092598209.1, WP_092595473.1, WP_092595848.1, WP_092600151.1, WP_092594740.1, WP_092596643.1, WP_092595707.1

Subsystem: Methionine Metabolism